Target: Smn1
Organism: Rattus norvegicus (translated from human by orthology)
Evidence: text mining, prediction, high-throughput screens or automatic expansion of pathway diagrams; not curated as such by hand
Identifier: A0A8I5Y110

Text-mined or predicted regulation:
- Csnk1e acts on Smn1 [NetworKIN; PMID 17570479]
- A6HJ62 induces transcription of Smn1 [ExTRI; PMID 17220171]
- Cebpb (CCAAT/enhancer-binding protein beta) induces transcription of Smn1 [GEREDB; PMID 15361068]